One subsystem of KBase model GCF_000385565.1, a genome-scale metabolic model of Archaeoglobus sulfaticallidus PM70-1: 7 reactions and 7 genes.
The model file names no subsystems; reactions are grouped by the subsystem or pathway that their identifiers have in BiGG, VMH, KEGG or MetaCyc, so a group may be only a fragment of its pathway.

1. hydrogenase (ubiquinone-8: 2 protons), EC 1.18.99.1
   2 H+ [cytosol] + H2 [cytosol] + Ubiquinone-8 [cytosol] → 2 H+ [extracellular space] + Ubiquinol-8 [cytosol]
   Genes: ASULF_RS01310

2. succinate dehyrdogenase
   FADH2 + Ubiquinone-8 → FAD + H+ + Ubiquinol-8  (cytosol)
   Genes: ASULF_RS04390 and ASULF_RS10830 and ASULF_RS10835

3. lactate oxidation, EC 1.1.2.3
   L-Lactate + Ubiquinone-8 → Pyruvate + Ubiquinol-8  (cytosol)
   Genes: ASULF_RS03150

4. NADH dehydrogenase (demethylmenaquinone-8 & 2.8 protons), EC 1.6.5.3
   NADH [cytosol] + 3.8 H+ [cytosol] + 2-Demethylmenaquinone 8 [cytosol] ⇌ NAD [cytosol] + 2.8 H+ [extracellular space] + 2-Demethylmenaquinol 8 [cytosol]
   Genes: ASULF_RS03785

5. NADH dehydrogenase (menaquinone-8 & 2 protons), EC 1.6.5.3
   NADH [cytosol] + 3 H+ [cytosol] + Menaquinone 8 [cytosol] → NAD [cytosol] + 2 H+ [extracellular space] + Menaquinol 8 [cytosol]
   Genes: ASULF_RS03785

6. cytochrome oxidase bd (menaquinol-8: 2 protons)
   0.5 O2 [cytosol] + 2 H+ [cytosol] + Menaquinol 8 [cytosol] → H2O [cytosol] + 2 H+ [extracellular space] + Menaquinone 8 [cytosol]
   Genes: ASULF_RS01310 or ASULF_RS01315

7. L-Lactate dehydrogenase (menaquinone), EC 1.1.2.3
   L-Lactate + Menaquinone 8 → Pyruvate + Menaquinol 8  (cytosol)
   Genes: ASULF_RS03150

Genes: ASULF_RS01310, ASULF_RS04390, ASULF_RS10830, ASULF_RS10835, ASULF_RS03150, ASULF_RS03785, ASULF_RS01315

Subsystem: Oxidative Phosphorylation